A KEGG organism pathway
Organism: Halomonas qaidamensis (Prokaryotes > Bacteria > other Gammaproteobacteria > Halomonas)
Genes are placed on KEGG's reference pathway by orthology. The organism may not use every step.

Reactions:
  Succinate + Quinone => Fumarate + Hydroquinone. Quinone + Succinate <=> Hydroquinone + Fumarate (R02164, EC 1.3.5.1). Catalysed by succinate dehydrogenase flavoprotein subunit: sdhA (K1Y77_04805); succinate dehydrogenase iron-sulfur subunit: K1Y77_04810; succinate dehydrogenase cytochrome b subunit: sdhC (K1Y77_04795); succinate dehydrogenase membrane anchor subunit: sdhD (K1Y77_04800).

Other genes on the map:
  K1Y77_05665: NAD(P)/FAD-dependent oxidoreductase [K03885; EC 1.6.5.9]
  petA (K1Y77_10130): ubiquinol-cytochrome c reductase iron-sulfur subunit [K00411; EC 7.1.1.8]
  K1Y77_10125: cytochrome bc complex cytochrome b subunit [K00412]
  K1Y77_10120: cytochrome c1 [K00413]
  cyoE (K1Y77_04335): heme o synthase [K02257; EC 2.5.1.141]
  K1Y77_07715: cytochrome c oxidase subunit 3 [K02276; EC 7.1.1.9]
  ctaD (K1Y77_07705): cytochrome c oxidase subunit I [K02274; EC 7.1.1.9]
  ctaD (K1Y77_06365): cytochrome c oxidase subunit I [K15408; EC 7.1.1.9]
  coxB (K1Y77_06360): cytochrome c oxidase subunit II [K02275; EC 7.1.1.9]
  coxB (K1Y77_07700): cytochrome c oxidase subunit II [K02275; EC 7.1.1.9]
  K1Y77_07710: cytochrome c oxidase assembly protein [K02258]
  K1Y77_07735: COX15/CtaA family protein [K02259; EC 1.17.99.9]
  ccoN (K1Y77_13480): cytochrome-c oxidase, cbb3-type subunit I [K00404; EC 7.1.1.9]
  ccoO (K1Y77_13485): cytochrome-c oxidase, cbb3-type subunit II [K00405]
  K1Y77_13490: CcoQ/FixQ family Cbb3-type cytochrome c oxidase assembly chaperone [K00407]
  ccoP (K1Y77_13495): cytochrome-c oxidase, cbb3-type subunit III [K00406]
  K1Y77_07595: cytochrome ubiquinol oxidase subunit I [K00425; EC 7.1.1.7]
  K1Y77_08275: cytochrome ubiquinol oxidase subunit I [K00425; EC 7.1.1.7]
  K1Y77_15040: cytochrome ubiquinol oxidase subunit I [K00425; EC 7.1.1.7]
  cydB (K1Y77_08270): cytochrome d ubiquinol oxidase subunit II [K00426; EC 7.1.1.7]
  cydB (K1Y77_15045): cytochrome d ubiquinol oxidase subunit II [K00426; EC 7.1.1.7]
  atpA (K1Y77_16850): F0F1 ATP synthase subunit alpha [K02111; EC 7.1.2.2, 7.2.2.1]
  atpD (K1Y77_16840): F0F1 ATP synthase subunit beta [K02112; EC 7.1.2.2, 7.2.2.1]
  atpG (K1Y77_16845): F0F1 ATP synthase subunit gamma [K02115]
  K1Y77_16855: F0F1 ATP synthase subunit delta [K02113]
  K1Y77_16835: F0F1 ATP synthase subunit epsilon [K02114]
  atpB (K1Y77_16870): F0F1 ATP synthase subunit [K02108]
  K1Y77_16860: F0F1 ATP synthase subunit
  atpE (K1Y77_16865): F0F1 ATP synthase subunit [K02110]

The pathway described above: Oxidative phosphorylation - Halomonas qaidamensis
KEGG pathway hqd00190
Class: Metabolism > Energy metabolism

Modules complete in this genome:
  Cytochrome c oxidase, cbb3-type (M00156)
  Succinate dehydrogenase, prokaryotes (M00149)
  Cytochrome bc1 complex respiratory unit (M00151)
  Cytochrome c oxidase, prokaryotes (M00155)
  F-type ATPase, prokaryotes and chloroplasts (M00157)
